Pathway: Pinene, camphor and geraniol degradation - Yersinia alsatica
KEGG pathway yas00907
Organism: Yersinia alsatica (Prokaryotes > Bacteria > Enterobacteria > Yersinia)
The steps and any description are KEGG's general ones. This genome's genes are matched to them by orthology.
Class: Metabolism > Metabolism of terpenoids and polyketides

[Reactions]
  7-Methyl-3-oxo-6-octenoyl-CoA => 5-Methylhex-4-enoyl-CoA. 7-Methyl-3-oxo-6-octenoyl-CoA + CoA <=> 5-Methylhex-4-enoyl-CoA + Acetyl-CoA (R08091, EC 2.3.1.16). Catalysed by acetyl-CoA acyltransferase: fadI (N0H69_09895), fadA (N0H69_20575).
  (2E)-5-Methylhexa-2,4-dienoyl-CoA => 3-Hydroxy-5-methylhex-4-enoyl-CoA. (2E)-5-Methylhexa-2,4-dienoyl-CoA + H2O <=> 3-Hydroxy-5-methylhex-4-enoyl-CoA (R08093, EC 4.2.1.17). Catalysed by 3-hydroxyacyl-CoA dehydrogenase / enoyl-CoA hydratase / 3-hydroxybutyryl-CoA epimerase: fadJ (N0H69_09900); 3-hydroxyacyl-CoA dehydrogenase / enoyl-CoA hydratase / 3-hydroxybutyryl-CoA epimerase / enoyl-CoA isomerase: fadB (N0H69_20570).
  3-Hydroxy-5-methylhex-4-enoyl-CoA => 5-Methyl-3-oxo-4-hexenoyl-CoA. 3-Hydroxy-5-methylhex-4-enoyl-CoA + NAD+ <=> 5-Methyl-3-oxo-4-hexenoyl-CoA + NADH + H+ (R08094, EC 1.1.1.35). Catalysed by 3-hydroxyacyl-CoA dehydrogenase / enoyl-CoA hydratase / 3-hydroxybutyryl-CoA epimerase: fadJ; 3-hydroxyacyl-CoA dehydrogenase / enoyl-CoA hydratase / 3-hydroxybutyryl-CoA epimerase / enoyl-CoA isomerase: fadB.
  5-Methyl-3-oxo-4-hexenoyl-CoA => 3-Methylcrotonyl-CoA. 5-Methyl-3-oxo-4-hexenoyl-CoA + CoA <=> 3-Methylcrotonyl-CoA + Acetyl-CoA (R08095, EC 2.3.1.16). Catalysed by acetyl-CoA acyltransferase: fadI, fadA.
  cis-2-Methyl-5-isopropylhexa-2,5-dienoyl-CoA => 3-Hydroxy-2,6-dimethyl-5-methylene-heptanoyl-CoA. cis-2-Methyl-5-isopropylhexa-2,5-dienoyl-CoA + H2O <=> 3-Hydroxy-2,6-dimethyl-5-methylene-heptanoyl-CoA (R06411, EC 4.2.1.17). Catalysed by 3-hydroxyacyl-CoA dehydrogenase / enoyl-CoA hydratase / 3-hydroxybutyryl-CoA epimerase: fadJ; 3-hydroxyacyl-CoA dehydrogenase / enoyl-CoA hydratase / 3-hydroxybutyryl-CoA epimerase / enoyl-CoA isomerase: fadB.
  trans-2-Methyl-5-isopropylhexa-2,5-dienoyl-CoA => 3-Hydroxy-2,6-dimethyl-5-methylene-heptanoyl-CoA. trans-2-Methyl-5-isopropylhexa-2,5-dienoyl-CoA + H2O <=> 3-Hydroxy-2,6-dimethyl-5-methylene-heptanoyl-CoA (R06412, EC 4.2.1.17). Catalysed by 3-hydroxyacyl-CoA dehydrogenase / enoyl-CoA hydratase / 3-hydroxybutyryl-CoA epimerase: fadJ; 3-hydroxyacyl-CoA dehydrogenase / enoyl-CoA hydratase / 3-hydroxybutyryl-CoA epimerase / enoyl-CoA isomerase: fadB.
